Pathway: Tryptophan metabolism - Mycolicibacterium fluoranthenivorans
KEGG pathway mflu00380
Organism: Mycolicibacterium fluoranthenivorans (Prokaryotes > Bacteria > Actinomycetota > Mycolicibacterium)
The steps and any description are KEGG's general ones. This genome's genes are matched to them by orthology.
Only part of this genome's gene assignments is listed here.
Class: Metabolism > Amino acid metabolism

[Reactions]
- 3-Hydroxyanthranilate => Cinnavalininate. 2 3-Hydroxyanthranilate + 4 Oxygen <=> Cinnavalininate + 2 Superoxide + 2 Hydrogen peroxide + 2 H+ (R02670, EC 1.11.1.21). Catalysed by catalase-peroxidase: katG (HZU40_02480).
- Indole-3-acetaldehyde => Indole-3-acetate. Indole-3-acetaldehyde + NAD+ + H2O <=> Indole-3-acetate + NADH + H+ (R02678, EC 1.2.1.3). Catalysed by aldehyde dehydrogenase (NAD+): HZU40_03070, HZU40_07505.
- (Indol-3-yl)acetamide => Indole-3-acetate. (Indol-3-yl)acetamide + H2O <=> Indole-3-acetate + Ammonia (R03096, EC 3.5.1.4). Catalysed by amidase: HZU40_20845, HZU40_25190.
- 3-Indoleacetonitrile => (Indol-3-yl)acetamide. (Indol-3-yl)acetamide <=> 3-Indoleacetonitrile + H2O (R04020, EC 4.2.1.84). Catalysed by nitrile hydratase subunit alpha: nthA (HZU40_06065), nthA (HZU40_07925); nitrile hydratase subunit beta: nthB (HZU40_06060), nthB (HZU40_07920).
- 3-Hydroxykynurenamine => 4,8-Dihydroxyquinoline. 3-Hydroxykynurenamine + Oxygen <=> 4,8-Dihydroxyquinoline + Ammonia + Hydrogen peroxide (R04907, EC 1.4.3.4). Catalysed by monoamine oxidase: HZU40_13660.
- 2-Oxoadipate => Glutaryl-CoA. 2-Oxoadipate + CoA + NAD+ <=> Glutaryl-CoA + CO2 + NADH + H+ (R01933, EC 1.2.1.-). Catalysed by dihydrolipoyl dehydrogenase: lpdA (HZU40_08770).
- Crotonoyl-CoA => (S)-3-Hydroxybutanoyl-CoA. (S)-3-Hydroxybutanoyl-CoA <=> Crotonoyl-CoA + H2O (R03026, EC 4.2.1.17). Catalysed by enoyl-CoA hydratase: HZU40_26455, HZU40_29430; 3-hydroxyacyl-CoA dehydrogenase / enoyl-CoA hydratase / 3-hydroxybutyryl-CoA epimerase: HZU40_31710.
- (S)-3-Hydroxybutanoyl-CoA => Acetoacetyl-CoA. (S)-3-Hydroxybutanoyl-CoA + NAD+ <=> Acetoacetyl-CoA + NADH + H+ (R01975, EC 1.1.1.35). Catalysed by 3-hydroxyacyl-CoA dehydrogenase / enoyl-CoA hydratase / 3-hydroxybutyryl-CoA epimerase: HZU40_31710.
- Acetoacetyl-CoA => Acetyl-CoA. 2 Acetyl-CoA <=> CoA + Acetoacetyl-CoA (R00238, EC 2.3.1.9). Catalysed by acetyl-CoA C-acetyltransferase: HZU40_02960, HZU40_21295.
- 5-Hydroxykynurenamine => 4,6-Dihydroxyquinoline. 5-Hydroxykynurenamine + H2O + Oxygen <=> 4,6-Dihydroxyquinoline + Ammonia + Hydrogen peroxide + H2O (R04908, EC 1.4.3.4). Catalysed by monoamine oxidase: HZU40_13660.
- Serotonin => 5-Hydroxyindoleacetaldehyde. Serotonin + H2O + Oxygen <=> 5-Hydroxyindoleacetaldehyde + Ammonia + Hydrogen peroxide (R02908, EC 1.4.3.4). Catalysed by monoamine oxidase: HZU40_13660.
- 5-Hydroxyindoleacetaldehyde => 5-Hydroxyindoleacetate. 5-Hydroxyindoleacetaldehyde + NAD+ + H2O <=> 5-Hydroxyindoleacetate + H+ + NADH (R04903, EC 1.2.1.3). Catalysed by aldehyde dehydrogenase (NAD+): HZU40_03070, HZU40_07505.
- Tryptamine => Indole-3-acetaldehyde. Tryptamine + H2O + Oxygen <=> Indole-3-acetaldehyde + Ammonia + Hydrogen peroxide (R02173, EC 1.4.3.4). Catalysed by monoamine oxidase: HZU40_13660.
